Carbohydrate-active enzymes of one genome, by CAZy family (locus or protein name [GenBank protein]).
Glycoside Hydrolases (GH) in 68 proteins; GlycosylTransferases (GT) in 49 proteins; Polysaccharide Lyases (PL) in 1 proteins; Carbohydrate Esterases (CE) in 5 proteins; Carbohydrate-Binding Modules (CBM) in 13 proteins

GH1
  NCTC9667_02700 (Bgla_3) (fragment) [VEC01747.1]
  NCTC9667_03328 (Bgla_5) (fragment) [VEC02653.1]
  NCTC9667_03014 (Bglh_2) [VEC02351.1]
  NCTC9667_03033 (Gmud_1) [VEC02370.1]
  NCTC9667_02699 (Bgla_2) (fragment) [VEC01745.1]
  NCTC9667_03237 (Gmud_2) [VEC02564.1]
  NCTC9667_00440 (Bgla_1) [VEB97336.1]
  NCTC9667_03327 (Bgla_4) (fragment) [VEC02652.1]
  NCTC9667_01711 (BglC) [VEB99905.1]
  NCTC9667_02432 (Bglh_1) [VEC01224.1]
GH2
  NCTC9667_01291 (LacZ) [VEB99050.1]
GH3
  NCTC9667_00747 (NagZ) [VEB97972.1]
  NCTC9667_02424 (Bglx_2) [VEC01208.1]
GH4
  NCTC9667_01383 (MalH) [VEB99232.1]
  NCTC9667_01015 (LicH) [VEB98507.1]
  NCTC9667_04824 (Chbf_2) [VEC04069.1]
  NCTC9667_04210 (AglB) [VEC03505.1]
  NCTC9667_04134 (BglT) [VEC03431.1]
  NCTC9667_04671 (MelA) [VEC03921.1]
  NCTC9667_00934 (Chbf_1) [VEB98348.1]
GH5
  NCTC9667_03035 [VEC02372.1]
GH8
  NCTC9667_03981 (fragment) [VEC03284.1]
  NCTC9667_03980 (Bcsz_2) (fragment) [VEC03283.1]
  NCTC9667_03970 (Bcsz_1) [VEC03273.1]
GH13
  NCTC9667_04827 (Trea_3) [VEC04072.1]
  NCTC9667_01567 (TreS) [VEB99598.1]
  NCTC9667_02231 [VEC00709.1]
  NCTC9667_04042 (MalS) [VEC03339.1]
GH18
  NCTC9667_00898 (Chia1_1) (fragment) [VEB98276.1]
GH23
  NCTC9667_03400 (EmtA) [VEC02724.1]
  NCTC9667_02789 (Mltf_1) [VEC01920.1]
  NCTC9667_04605 (Mltf_2) [VEC03857.1]
  NCTC9667_05041 (SlT) [VEC04276.1]
GH23+CBM50+CBM50
  NCTC9667_05301 (MltD) [VEC04522.1]
GH24
  NCTC9667_00846 (ArrD) [VEB98172.1]
  NCTC9667_05625 [VEC04835.1]
GH31
  NCTC9667_04136 (Yici_2) [VEC03433.1]
  NCTC9667_00446 (Yici_1) [VEB97345.1]
GH32
  NCTC9667_03253 (Saca_1) (fragment) [VEC02580.1]
  NCTC9667_00055 (ScrB) [VEB96617.1]
  NCTC9667_03254 (Saca_2) (fragment) [VEC02581.1]
GH36
  NCTC9667_04326 (Rafa_2) [VEC03611.1]
GH37
  NCTC9667_03958 (TreF) [VEC03261.1]
  NCTC9667_02096 (Trea_1) (fragment) [VEC00451.1]
  NCTC9667_02097 (Trea_2) (fragment) [VEC00453.1]
GH39
  NCTC9667_02346 [VEC00926.1]
GH42
  NCTC9667_04784 (BgaA) [VEC04030.1]
  NCTC9667_05531 (BglY) [VEC04748.1]
GH43
  NCTC9667_03427 (Xynb_1) (fragment) [VEC02750.1]
  NCTC9667_05173 (fragment) [VEC04403.1]
  NCTC9667_05174 (fragment) [VEC04404.1]
GH43+CBM91
  NCTC9667_03426 (fragment) [VEC02749.1]
  NCTC9667_04892 (Xynb_2) [VEC04135.1]
GH53
  NCTC9667_05530 (GanB) [VEC04747.1]
GH77
  NCTC9667_03870 (MalQ) [VEC03175.1]
GH78
  NCTC9667_01621 [VEB99730.1]
GH102
  NCTC9667_03154 (MltA) [VEC02488.1]
GH103
  NCTC9667_02998 (MltB) [VEC02319.1]
GH105
  NCTC9667_02190 (YesR) [VEC00632.1]
GH186
  NCTC9667_00702 (MdoG) [VEB97886.1]
  NCTC9667_01689 (MdoD) [VEB99861.1]
GHnc
  NCTC9667_04041 [VEC03338.1]
  NCTC9667_00736 (YceG) [VEB97950.1]
GT2
  NCTC9667_03972 (Bcsa_1) [VEC03275.1]
  NCTC9667_00703 (MdoH) [VEB97888.1]
  NCTC9667_02890 (Hyad_1) [VEC02112.1]
  NCTC9667_04086 [VEC03383.1]
  NCTC9667_04083 (Hyad_2) (fragment) [VEC03380.1]
  NCTC9667_03988 (AcsaB) [VEC03291.1]
  NCTC9667_04681 (PgaC) [VEC03931.1]
  NCTC9667_04084 (fragment) [VEC03381.1]
  NCTC9667_04068 [VEC03365.1]
  NCTC9667_03930 (ArnC) [VEC03234.1]
GT4
  NCTC9667_02328 (Msha_1) [VEC00889.1]
  NCTC9667_02344 (fragment) [VEC00922.1]
  NCTC9667_04081 (fragment) [VEC03378.1]
  NCTC9667_04080 (RfaG) [VEC03377.1]
  NCTC9667_02345 (Msha_2) [VEC00924.1]
  NCTC9667_00620 (fragment) [VEB97726.1]
  NCTC9667_00621 (fragment) [VEB97728.1]
  NCTC9667_02327 (fragment) [VEC00887.1]
  NCTC9667_02348 [VEC00930.1]
  NCTC9667_04082 (fragment) [VEC03379.1]
GT4+GT4
  NCTC9667_02329 (MfpsA) [VEC00891.1]
GT5
  NCTC9667_03878 (GlgA) [VEC03183.1]
GT9
  NCTC9667_04077 (fragment) [VEC03374.1]
  NCTC9667_00874 [VEB98228.1]
  NCTC9667_04076 (fragment) [VEC03373.1]
  NCTC9667_04079 (RfaQ) [VEC03376.1]
  NCTC9667_04073 (RfaC) [VEC03370.1]
  NCTC9667_04072 (RfaF) [VEC03369.1]
GT19
  NCTC9667_05267 (LpxB) [VEC04495.1]
GT20
  NCTC9667_02195 (Otsa_3) (fragment) [VEC00642.1]
  NCTC9667_02194 (Otsa_2) (fragment) [VEC00640.1]
  NCTC9667_02193 (Otsa_1) (fragment) [VEC00638.1]
GT26
  NCTC9667_04427 (TagA) [VEC03703.1]
GT28
  NCTC9667_05152 (MurG) [VEC04383.1]
GT30
  NCTC9667_04085 (WaaA) [VEC03382.1]
GT35
  NCTC9667_03871 (Malp_1) [VEC03176.1]
  NCTC9667_03877 (Malp_2) [VEC03182.1]
GT51
  NCTC9667_05232 (Mrcb_2) [VEC04461.1]
  NCTC9667_02728 (Pbpd_1) [VEC01803.1]
  NCTC9667_03846 (Mrca_1) [VEC03151.1]
  NCTC9667_03672 (Pbpd_2) [VEC02985.1]
GT56
  NCTC9667_04425 (WecF) [VEC03701.1]
GT73
  NCTC9667_04074 [VEC03371.1]
GT83
  NCTC9667_03927 (ArnT) [VEC03231.1]
GT119
  NCTC9667_00236 (MrdB) [VEB96977.1]
  NCTC9667_05150 (Ftsw_1) [VEC04381.1]
  NCTC9667_05151 (Ftsw_2) [VEC04382.1]
GT120
  NCTC9667_04426 [VEC03702.1]
GT121
  NCTC9667_04075 [VEC03372.1]
PL22
  NCTC9667_03260 [VEC02587.1]
CE4
  NCTC9667_01510 [VEB99485.1]
CE4+GH153
  NCTC9667_04682 (PgaB) [VEC03932.1]
CE8
  NCTC9667_00376 (YbhC) [VEB97209.1]
CE9
  NCTC9667_00272 (NagA) [VEB97016.1]
CE11
  NCTC9667_05158 (LpxC) [VEC04389.1]
CBM34+GH13
  NCTC9667_05437 (TvaI) [VEC04656.1]
CBM35
  NCTC9667_03034 [VEC02371.1]
CBM41+CBM48+GH13
  NCTC9667_05228 (PulA) [VEC04457.1]
CBM48+GH13
  NCTC9667_03881 (GlgB) [VEC03186.1]
  NCTC9667_03880 (GlgX) [VEC03185.1]
CBM50
  NCTC9667_01437 (YgaU) [VEB99338.1]
  NCTC9667_03072 (Nlpd_1) [VEC02408.1]
  NCTC9667_02172 (LytM) [VEC00596.1]
  NCTC9667_03312 (Nlpd_2) [VEC02638.1]

This is Klebsiella aerogenes NCTC9667.